# Protein modification > phosphorylation > AGC protein kinase superfamily

Organism: Solanum lycopersicum
Source: MapMan bin assignment (MapMan store resource 539)

Protein modification > phosphorylation > AGC protein kinase superfamily > protein kinase (MAST) (4):
- LOC101255091 (probable serine/threonine protein kinase IRE4)
- LOC101262500 (probable serine/threonine protein kinase IREH1)
- LOC101246150 (probable serine/threonine protein kinase IREH1)
- LOC101250579 (probable serine/threonine protein kinase IRE)

Protein modification > phosphorylation > AGC protein kinase superfamily > protein kinase (PDK) (2):
- LOC101262698 (3-phosphoinositide-dependent protein kinase 2-like)
- Pdk1 (3-phosphoinositide-dependent protein kinase-1)

Protein modification > phosphorylation > AGC protein kinase superfamily > protein kinase (AGC-VI/PKA) (3):
LOC101252563, LOC101261471, LOC101246352

Protein modification > phosphorylation > AGC protein kinase superfamily > protein kinase (AGC-VII/NDR) (7):
LOC101263886, LOC101253582, LOC101253125, LOC101254034, LOC101267610, LOC101246404, LOC101251015

Protein modification > phosphorylation > AGC protein kinase superfamily > protein kinase (AGC-VIII) (18):
- Adi3 (AvrPto-dependent Pto-interacting protein 3)
- LePK4 (serine/threonine-protein kinase)
- LOC101246359 (serine/threonine-protein kinase WAG2-like)
- LOC101247623 (serine/threonine-protein kinase D6PKL1-like)
- LOC101248025 (serine/threonine-protein kinase D6PK)
- LOC101248451 (protein kinase superfamily protein)
- LOC101251747 (serine/threonine-protein kinase UCN-like)
- LOC101252554 (serine/threonine-protein kinase D6PK)
- LOC101255579 (serine/threonine-protein kinase D6PKL2-like)
- LOC101256057 (serine/threonine-protein kinase D6PKL1)
- LOC101257311 (serine/threonine-protein kinase D6PK-like)
- LOC101260579 (serine/threonine-protein kinase D6PKL2)
- LOC101261560 (serine/threonine-protein kinase KIPK2)
- LOC101261952 (serine/threonine-protein kinase KIPK2-like)
- LOC101262877 (serine/threonine-protein kinase D6PK)
- PHOT2 (phototropin-2)
- PK5 (protein kinase PINOID 2)
- Solyc09g056430

Identifier: 18.4.6
Parent bin: Protein modification > phosphorylation
Child terms with annotated genes: Protein modification > phosphorylation > AGC protein kinase superfamily > protein kinase (MAST) (4); Protein modification > phosphorylation > AGC protein kinase superfamily > protein kinase (PDK) (2); Protein modification > phosphorylation > AGC protein kinase superfamily > protein kinase (AGC-VI/PKA) (3); Protein modification > phosphorylation > AGC protein kinase superfamily > protein kinase (AGC-VII/NDR) (7); Protein modification > phosphorylation > AGC protein kinase superfamily > protein kinase (AGC-VIII) (18)
